Transferases: transferring sulfur-containing groups (EC 2.8) in the metabolic network seed_Seed190304_1 of Fusobacterium nucleatum subsp. nucleatum (strain ATCC 25586 / DSM 15643 / BCRC 10681 / CIP 101130 / JCM 8532 / KCTC 2640 / LMG 13131 / VPI 4355)

- acetyl-CoA: 4-hydroxybutanoate CoA transferase (rxn03641): acetyl-CoA + 4-hydroxybutanoate <=> 4-hydroxybutanoyl-CoA + acetate [cytoplasm]. Genes: peg.1197. EC 2.8.3.-, 2.8.3.M6
- R06904 (rxn04713): succinyl-CoA + 3 H(+) + Naphthyl-2-methyl-succinic acid <=> succinate + naphthyl-2-methyl-succinyl-CoA [cytoplasm]. Genes: peg.335 and peg.336. EC 2.8.3.-
- Biotin synthase (rxn08180): (4R,5S)-dethiobiotin + sulfur + S-adenosyl-L-methionine => 5'-deoxyadenosine + biotin + H(+) + L-methionine [cytoplasm]. Genes: peg.1576. EC 2.8.1.6
- Butanoyl-CoA:acetate CoA-transferase (rxn00875): acetyl-CoA + butanoate <=> butanoyl-CoA + acetate [cytoplasm]. Genes: peg.335 and peg.336. EC 2.8.3.8
- succinyl-CoA:acetoacetate CoA-transferase (rxn00290): acetoacetyl-CoA + succinate <=> succinyl-CoA + acetoacetate [cytoplasm]. Genes: peg.335 and peg.336. EC 2.8.3.5
- Acetoacetyl-CoA:acetate CoA-transferase (rxn00990): acetoacetyl-CoA + acetate <=> acetyl-CoA + acetoacetate [cytoplasm]. Genes: peg.335 and peg.336. EC 2.8.3.8
